Glyoxylate cycle in Cloacibacterium normanense

Class: Carbohydrate metabolism. Proteins placed by automatic annotation (unreviewed entries).

Sub-pathway: (S)-malate from isocitrate
Step 2 of 2: malate synthase (EC 2.3.3.9). Genes: aceB (BHF72_2304, A0A1E5UEE2)
  glyoxylate + acetyl-CoA + H2O = (S)-malate + CoA + H(+) [RHEA:18181]
